Glycerol degradation via glycerol kinase pathway in Natrarchaeobius halalkaliphilus

Class: Polyol metabolism. Proteins placed by automatic annotation (unreviewed entries).

Sub-pathway: sn-glycerol 3-phosphate from glycerol
Step 1 of 1: glycerol kinase (EC 2.7.1.30). Genes: glpK (EA462_12640, A0A3N6LMV0)
  glycerol + ATP = sn-glycerol 3-phosphate + ADP + H(+) [RHEA:21644]

Sub-pathway: glycerone phosphate from sn-glycerol 3-phosphate (anaerobic route)
Step 1 of 1: glycerol-3-phosphate dehydrogenase (EC 1.1.5.3). Genes: glpA (EA462_12635, A0A3N6M778)
  a quinone + sn-glycerol 3-phosphate = dihydroxyacetone phosphate + a quinol [RHEA:18977]
